Teichoic acid biosynthesis in Fictibacillus enclensis

Class: Cell wall biogenesis. Proteins placed by automatic annotation (unreviewed entries).

Member: N-acetylglucosaminyldiphosphoundecaprenol N-acetyl-beta-D-mannosaminyltransferase (EC 2.4.1.187). Genes: AS030_10780 (A0A0V8J831)
  UDP-N-acetyl-alpha-D-mannosamine + N-acetyl-alpha-D-glucosaminyl-di-trans,octa-cis-undecaprenyl diphosphate = N-acetyl-beta-D-mannosaminyl-(1->4)-N-acetyl-alpha-D-glucosaminyl di-trans,octa-cis-undecaprenyl diphosphate + UDP + H(+) [RHEA:16053]
